Organism: Toxoplasma gondii ME49. Proteins placed by automatic annotation (unreviewed entries).

Other members. Genes: TGME49_264880 (S8F2L7)

Pathway: protein neddylation (protein modification) in Toxoplasma gondii ME49.
